Cell division > cell cycle organisation > metaphase to anaphase transition > Anaphase-Promoting Complex/Cyclosome (APC/C)-dependent ubiquitination > APC/C E3 ubiquitin protein ligase complex > arc lamp subcomplex > component APC7
Glycine max, MapMan bin assignment (MapMan store resource 533)

Identifier: 13.2.4.1.1.2.3
Parent bin: Cell division > cell cycle organisation > metaphase to anaphase transition > Anaphase-Promoting Complex/Cyclosome (APC/C)-dependent ubiquitination > APC/C E3 ubiquitin protein ligase complex > arc lamp subcomplex

Genes assigned to this bin (2):
- LOC100808673 (anaphase-promoting complex subunit 7)
- LOC100785127 (anaphase-promoting complex subunit 7)
